Ether lipid metabolism in Populus trichocarpa
Subsystem of Path2Models BMID000000140833, a genome-scale metabolic model of Populus trichocarpa. It holds 11 reactions and 34 genes.
The model assigns no subsystems; reactions are grouped by the KEGG pathway of their KEGG reaction, so a group may be only a fragment of its pathway. Arrows are two-way because the pipeline did not curate directions.

reaction | equation | compartment | EC | gene rule | PMID
MNXR47457_i: Plasmanylcholine 2-acylhydrolase | 1-alkyl-sn-glycero-3-phosphocholine + fatty acid anion <-> 2-acyl-1-alkyl-sn-glycero-3-phosphocholine + H2O | intracellular | 3.1.1.4 | POPTR_259704 or POPTR_560432 or POPTR_755075 or POPTR_903983 or POPTR_1098087 or POPTR_551926 or POPTR_591825 or POPTR_851914 | -
MNXR7814_i: Acyl-CoA:1-alkyl-sn-glycero-3-phosphocholine O-acyltransferase | 1-alkyl-sn-glycero-3-phosphocholine + acyl-CoA <-> CoA + 2-acyl-1-alkyl-sn-glycero-3-phosphocholine | intracellular | 2.3.1.23, 2.3.1.63 | POPTR_1098087 or POPTR_551926 or POPTR_591825 or POPTR_851914 or POPTR_259704 or POPTR_560432 or POPTR_755075 or POPTR_903983 | -
MNXR7817_i: Acetyl-CoA:1-alkyl-sn-glycero-3-phosphocholine 2-O-acetyltransferase | 1-alkyl-sn-glycero-3-phosphocholine + acetyl-CoA(4-) <-> CoA + 1-alkyl-2-acetyl-sn-glycero-3-phosphocholine | intracellular | 2.3.1.67 | POPTR_1098087 or POPTR_551926 or POPTR_591825 or POPTR_799918 or POPTR_815112 or POPTR_851914 | -
MNXR6275_i: 1-Alkyl-2-acetyl-sn-glycero-3-phosphocholine acetohydrolase | H(+) + 1-alkyl-sn-glycero-3-phosphocholine + acetate <-> 1-alkyl-2-acetyl-sn-glycero-3-phosphocholine + H2O | intracellular | 3.1.1.47 | POPTR_1098087 or POPTR_551926 or POPTR_591825 or POPTR_799918 or POPTR_815112 or POPTR_851914 | -
MNXR35994_i: 1-Alkyl-2-acyl-sn-glycero-3-phosphate phosphohydrolase | H2O + 2-Acyl-1-alkyl-sn-glycero-3-phosphate <-> 2 H(+) + phosphate + 1-alkyl-2-acyl-sn-glycerol | intracellular | 3.1.3.4 | POPTR_667714 | -
MNXR47456_i: CDPethanolamine:1-alkyl-2-acylglycerol ethanolaminephosphotransferase | CDP-ethanolamine(1-) + 1-alkyl-2-acyl-sn-glycerol <-> CMP + 1-alkyl-2-acyl-sn-glycero-3-phosphoethanolamine | intracellular | 2.7.8.1 | POPTR_1091017 or POPTR_720905 | -
MNXR36416_i: Plasmenylethanolamine 2-acylhydrolase | 1-(alk-1-enyl)-sn-glycero-3-phosphoethanolamine + fatty acid anion <-> 1-(alk-1-enyl)-2-acyl-sn-glycero-3-phosphoethanolamine + H2O | intracellular | 3.1.1.4 | POPTR_259704 or POPTR_560432 or POPTR_755075 or POPTR_903983 | -
MNXR17268_i: R07384 | H(+) + 1-(alk-1-enyl)-2-acyl-sn-glycero-3-phosphoethanolamine + CMP <-> 1-O-(alk-1-enyl)-2-O-acylglycerol + CDP-ethanolamine(1-) | intracellular | 2.7.8.1 | POPTR_1091017 or POPTR_720905 or POPTR_570272 or POPTR_571365 or POPTR_641078 or POPTR_666682 or POPTR_821490 or POPTR_829693 or POPTR_878745 | -
MNXR17265_i: Plasmenylethanolamine ethanolamine phosphohydrolase | H(+) + phosphoethanolamine + 1-O-(alk-1-enyl)-2-O-acylglycerol <-> 1-(alk-1-enyl)-2-acyl-sn-glycero-3-phosphoethanolamine + H2O | intracellular | 3.1.4.3 | POPTR_570272 or POPTR_571365 or POPTR_641078 or POPTR_666682 or POPTR_821490 or POPTR_829693 or POPTR_878745 or POPTR_1091017 or POPTR_720905 | -
MNXR17269_i: R07385 | H(+) + 1-(alk-1-enyl)-2-acyl-sn-glycero-3-phosphoethanolamine + H2O <-> ethanolamine + 2-Acyl-1-(1-alkenyl)-sn-glycero-3-phosphate | intracellular | 3.1.4.4 | POPTR_1067075 or POPTR_1096093 or POPTR_559891 or POPTR_593768 or POPTR_669162 or POPTR_755219 or POPTR_763496 or POPTR_781949 or POPTR_810176 or POPTR_811801 or POPTR_827396 or POPTR_829577 or POPTR_833366 or POPTR_853026 | -
MNXR26371_i: Acyl-CoA:1-alkenylglycerophosphoethanolamine O-acyltransferase | CoA + 1-(alk-1-enyl)-2-acyl-sn-glycero-3-phosphoethanolamine <-> acyl-CoA + 1-(alk-1-enyl)-sn-glycero-3-phosphoethanolamine | intracellular | 2.3.1.121 | POPTR_259704 or POPTR_560432 or POPTR_755075 or POPTR_903983 | -

Genes: POPTR_1091017, POPTR_720905, POPTR_259704, POPTR_560432, POPTR_755075, POPTR_903983, POPTR_1098087, POPTR_551926, POPTR_591825, POPTR_851914, POPTR_799918, POPTR_815112, POPTR_570272, POPTR_571365, POPTR_641078, POPTR_666682, POPTR_821490, POPTR_829693, POPTR_878745, POPTR_1067075, POPTR_1096093, POPTR_559891, POPTR_593768, POPTR_669162, POPTR_755219, POPTR_763496, POPTR_781949, POPTR_810176, POPTR_811801, POPTR_827396, POPTR_829577, POPTR_833366, POPTR_853026, POPTR_667714